Pathway: Nicotinate and nicotinamide metabolism - Paraperibacillus marinus
KEGG pathway pmaf00760
Organism: Paraperibacillus marinus (Prokaryotes > Bacteria > Bacilli > Paraperibacillus)
Projected from a reference pathway through KEGG orthologs, so not all of it need apply to this organism.
Only part of this genome's gene assignments is listed here.
Class: Metabolism > Metabolism of cofactors and vitamins

[NAD biosynthesis, aspartate => quinolinate => NAD (module M00115, partly present)]
1) L-Aspartate => Iminoaspartate. L-Aspartate + Oxygen <=> Iminoaspartate + Hydrogen peroxide (R00481, EC 1.4.3.16). Catalysed by L-aspartate oxidase: nadB (V1498_05865).
2) Iminoaspartate => Quinolinate. Quinolinate + 2 H2O + Orthophosphate <=> Iminoaspartate + Glycerone phosphate (R04292, EC 2.5.1.72). Catalysed by quinolinate synthase: nadA (V1498_05875).
3) Quinolinate => Nicotinate D-ribonucleotide. Nicotinate D-ribonucleotide + Diphosphate + CO2 <=> Quinolinate + 5-Phospho-alpha-D-ribose 1-diphosphate (R03348, EC 2.4.2.19). Catalysed by nicotinate-nucleotide pyrophosphorylase (carboxylating): nadC (V1498_05870).
4) Nicotinate D-ribonucleotide <=> Deamino-NAD+. Reaction R03005.
5) Deamino-NAD+ => NAD+. ATP + Deamino-NAD+ + Ammonia <=> AMP + Diphosphate + NAD+ (R00189, EC 6.3.1.5). Catalysed by NAD+ synthase: nadE (V1498_09220).

[Further reactions]
* Nicotinate D-ribonucleoside <=> Nicotinate. Nicotinate D-ribonucleoside + Orthophosphate <=> Nicotinate + alpha-D-Ribose 1-phosphate + H+ (R02295, EC 2.4.2.1). Catalysed by purine-nucleoside phosphorylase: deoD (V1498_08585).
* Nicotinamide-beta-riboside <=> Nicotinamide. Nicotinamide-beta-riboside + Orthophosphate <=> Nicotinamide + alpha-D-Ribose 1-phosphate (R02294, EC 2.4.2.1). Catalysed by purine-nucleoside phosphorylase: deoD.
